# Micall1
Organism: Mus musculus (translated from human by orthology)
Evidence: text mining, prediction, high-throughput screens or automatic expansion of pathway diagrams; not curated as such by hand
Identifier: Q8BGT6
Protein name: MICAL-like protein 1

Text-mined or predicted regulation:
Transcription factors without a cited paper, each regulates transcription of Micall1: Cebpa, Ctcf, Ets1, Fos, Mitf, Stat1, Tfap2c [PAZAR, DoRothEA confidence D]; E2f4 [ARACNe-GTEx, PAZAR, DoRothEA confidence D]; Esr1 [HOCOMOCO, JASPAR, PAZAR, DoRothEA confidence C]; Klf1 [ReMap, DoRothEA confidence D]; Tp53 [PAZAR, ReMap, DoRothEA confidence B]